Tryptophan metabolism - Leifsonia sp. PS1209
KEGG pathway leif00380
Organism: Leifsonia sp. PS1209 (Prokaryotes > Bacteria > Actinomycetota > Leifsonia)
Genes are placed on KEGG's reference pathway by orthology. The organism may not use every step.
Class: Metabolism > Amino acid metabolism

Reactions
  L-Tryptophan => L-Formylkynurenine. L-Tryptophan + Oxygen <=> L-Formylkynurenine (R00678, EC 1.13.11.11). Catalysed by tryptophan 2,3-dioxygenase: kynA (HF024_17400).
  3-Hydroxy-L-kynurenine => 3-Hydroxyanthranilate. 3-Hydroxy-L-kynurenine + H2O <=> 3-Hydroxyanthranilate + L-Alanine (R02668, EC 3.7.1.3). Catalysed by kynureninase: HF024_17410.
  3-Hydroxyanthranilate => Cinnavalininate. 2 3-Hydroxyanthranilate + 4 Oxygen <=> Cinnavalininate + 2 Superoxide + 2 Hydrogen peroxide + 2 H+ (R02670, EC 1.11.1.6). Catalysed by catalase: HF024_03210.
  Indole-3-acetaldehyde => Indole-3-acetate. Indole-3-acetaldehyde + NAD+ + H2O <=> Indole-3-acetate + NADH + H+ (R02678, EC 1.2.1.3). Catalysed by aldehyde dehydrogenase (NAD+): HF024_07240.
  (Indol-3-yl)acetamide => Indole-3-acetate. (Indol-3-yl)acetamide + H2O <=> Indole-3-acetate + Ammonia (R03096, EC 3.5.1.4). Catalysed by amidase: HF024_05645.
  L-Formylkynurenine => Formylanthranilate. L-Formylkynurenine + H2O <=> Formylanthranilate + L-Alanine (R03936, EC 3.7.1.3). Catalysed by kynureninase: HF024_17410.
  L-Kynurenine => Anthranilate. L-Kynurenine + H2O <=> Anthranilate + L-Alanine (R00987, EC 3.7.1.3). Catalysed by kynureninase: HF024_17410.
  2-Oxoadipate => Glutaryl-CoA. 2-Oxoadipate + CoA + NAD+ <=> Glutaryl-CoA + CO2 + NADH + H+ (R01933, EC 1.2.1.-). Catalysed by dihydrolipoyl dehydrogenase: lpdA (HF024_11270).
  Glutaryl-CoA => Crotonoyl-CoA. Glutaryl-CoA + Electron-transferring flavoprotein <=> Crotonoyl-CoA + Reduced electron-transferring flavoprotein + CO2 (R02488, EC 1.3.8.6). Catalysed by glutaryl-CoA dehydrogenase: HF024_05210, HF024_15555.
  Acetoacetyl-CoA => Acetyl-CoA. 2 Acetyl-CoA <=> CoA + Acetoacetyl-CoA (R00238, EC 2.3.1.9). Catalysed by acetyl-CoA C-acetyltransferase: HF024_01115, HF024_15300, HF024_16245.
  5-Hydroxyindoleacetaldehyde => 5-Hydroxyindoleacetate. 5-Hydroxyindoleacetaldehyde + NAD+ + H2O <=> 5-Hydroxyindoleacetate + H+ + NADH (R04903, EC 1.2.1.3). Catalysed by aldehyde dehydrogenase (NAD+): HF024_07240.

Compounds on the reference map, across all species
Acetyl-CoA; L-Tryptophan; Anthranilate; 2-Oxoadipate; L-Kynurenine; Indolepyruvate; Acetoacetyl-CoA; Tryptamine; Indole; Glutaryl-CoA; 3-Hydroxyanthranilate; Indole-3-acetaldehyde; 5-Hydroxy-L-tryptophan; Serotonin; Crotonoyl-CoA; Indole-3-acetate; Indole-3-ethanol; N-Acetylserotonin; 7,8-Dihydroxykynurenate; (S)-3-Hydroxybutanoyl-CoA; 7,8-Dihydro-7,8-dihydroxykynurenate; 4-(2-Aminophenyl)-2,4-dioxobutanoate; Melatonin; 4-Hydroxy-2-quinolinecarboxylic acid; 2-Aminophenol; 2-Aminophenoxazin-3-one; N-Acetylisatin; 2-Aminomuconate; N-Acetylindoxyl; Xanthurenic acid; (Indol-3-yl)acetamide; L-Formylkynurenine; 2,3-Dihydroxyindole; Indole-3-acetaldehyde oxime; 3-Indoleacetonitrile; 3-Hydroxy-L-kynurenine; (Indol-3-yl)glycolaldehyde; gamma-Oxalocrotonate; 2-Formylaminobenzaldehyde; Quinolinate; 2-Aminomuconate semialdehyde; 2-Amino-3-carboxymuconate semialdehyde; 5-Hydroxyindoleacetaldehyde; 5-Hydroxyindoleacetate; 3-Hydroxykynurenamine; 4,8-Dihydroxyquinoline; 5-Hydroxykynurenamine; 4,6-Dihydroxyquinoline; Cinnavalininate; 5-(3'-Carboxy-3'-oxopropenyl)-4,6-dihydroxypicolinate; Formyl-N-acetyl-5-methoxykynurenamine; 6-Hydroxymelatonin; 3-Methylindolepyruvate; 4-(2-Amino-3-hydroxyphenyl)-2,4-dioxobutanoate; 5-Hydroxyindolepyruvate; Formyl-5-hydroxykynurenamine; 5-Hydroxy-N-formylkynurenine; 5-Hydroxykynurenine; 4-(2-Amino-5-hydroxyphenyl)-2,4-dioxobutanoate; Formylanthranilate; 5-(2'-Formylethyl)-4,6-dihydroxypicolinate; 5-(2'-Carboxyethyl)-4,6-dihydroxypicolinate; 5-(3'-Carboxy-3'-oxopropyl)-4,6-dihydroxypicolinate; Indoxyl; 5-Methoxytryptamine; 5-Methoxyindoleacetate; 6-Hydroxykynurenate; 8-Methoxykynurenate; 3-Methoxyanthranilate; 5-Hydroxyindoleacetylglycine; 3-Methyldioxyindole; 2-Formaminobenzoylacetate; Glucobrassicin; N-Methylserotonin; N-Methyltryptamine; Skatole; Picolinic acid; Indolylmethylthiohydroximate; Indolylmethyl-desulfoglucosinolate; S-(Indolylmethylthiohydroximoyl)-L-cysteine; N-Hydroxyl-tryptamine; (R)-(Indol-3-yl)lactate; 2-Oxoindole-3-acetate

Related pathways
  Glycolysis / Gluconeogenesis; Benzoate degradation; Phenylalanine, tyrosine and tryptophan biosynthesis; Aminobenzoate degradation; Nicotinate and nicotinamide metabolism
